# A0A3B0IP20
Organism: Rattus norvegicus (translated from human by orthology)
Identifier: A0A3B0IP20

Regulation collected from pathway and interaction resources:
1. Foxa1 regulates transcription of A0A3B0IP20 [JASPAR, PAZAR, DoRothEA confidence C; PMID 21572391]
2. Foxp3 regulates transcription of A0A3B0IP20 [HTRIdb; PMID 20554955]
3. Binding partners, no direction known: A0A3B0IP20 [HINT, IntAct; PMID 19666007, 33961781]